EMBL GEMs Frankia inefficax EuI1c: Nucleotide Salvage Pathway
Organism: Frankia inefficax EuI1c
86 reactions and 76 genes.
The model file names no subsystems; reactions are grouped by the subsystem or pathway that their identifiers have in BiGG, VMH, KEGG or MetaCyc, so a group may be only a fragment of its pathway.

1. Adenosine deaminase (ADA), EC 3.5.4.4
   Adenosine + H+ + H2O → Inosine + Ammonium  (cytosol)
   Genes: WP_013421268.1 or WP_013426977.1 or WP_013427241.1 or WP_013427472.1 or WP_083819445.1

2. Inosine hydrolase (INSH), EC 3.2.2.8
   H2O + Inosine → Hypoxanthine + D-Ribose  (cytosol)
   Genes: WP_013421959.1

3. Hypoxanthine dehydrogenase (HXAND), EC 1.17.1.4
   H2O + Hypoxanthine + Nicotinamide adenine dinucleotide → H+ + Nicotinamide adenine dinucleotide - reduced + Xanthine  (cytosol)
   Genes: WP_013423893.1 or WP_013426990.1 or WP_013427863.1

4. Purine-nucleoside phosphorylase (Xanthosine) (PUNP7), EC 2.4.2.1
   Phosphate + Xanthosine ⇌ Alpha-D-Ribose 1-phosphate + Xanthine  (cytosol)
   Genes: WP_013427233.1

5. Purine-nucleoside phosphorylase (Adenosine) (PUNP1), EC 2.4.2.1
   Adenosine + Phosphate ⇌ Adenine + Alpha-D-Ribose 1-phosphate  (cytosol)
   Genes: WP_013427233.1

6. Adenine deaminase (ADD), EC 3.5.4.2
   Adenine + H+ + H2O → Hypoxanthine + Ammonium  (cytosol)
   Genes: WP_013426199.1 or WP_013426890.1 or WP_013426995.1

7. Hypoxanthine phosphoribosyltransferase (Hypoxanthine) (HXPRT), EC 2.4.2.8
   Hypoxanthine + 5-Phospho-alpha-D-ribose 1-diphosphate → IMP + Diphosphate  (cytosol)
   Genes: WP_013421516.1 or WP_013426145.1

8. Purine-nucleoside phosphorylase (Inosine) (PUNP5), EC 2.4.2.15
   Inosine + Phosphate ⇌ Hypoxanthine + Alpha-D-Ribose 1-phosphate  (cytosol)
   Genes: WP_013427233.1

9. Purine-nucleoside phosphorylase (Deoxyinosine) (PUNP6), EC 2.4.2.4
   Deoxyinosine + Phosphate ⇌ 2-Deoxy-D-ribose 1-phosphate + Hypoxanthine  (cytosol)
   Genes: WP_013427233.1

10. Purine-nucleoside phosphorylase (Deoxyadenosine) (PUNP2), EC 2.4.2.1
   Deoxyadenosine + Phosphate ⇌ 2-Deoxy-D-ribose 1-phosphate + Adenine  (cytosol)
   Genes: WP_013427233.1

11. Purine-nucleoside phosphorylase (Deoxyguanosine) (PUNP4), EC 2.4.2.4
   Deoxyguanosine + Phosphate ⇌ 2-Deoxy-D-ribose 1-phosphate + Guanine  (cytosol)
   Genes: WP_013427233.1

12. Guanine deaminase (GUAD), EC 3.5.4.3
   Guanine + H+ + H2O → Ammonium + Xanthine  (cytosol)
   Genes: WP_013422700.1 or WP_013427776.1 or WP_083819459.1

13. Xanthine dehydrogenase (XAND), EC 1.17.1.4
   H2O + Nicotinamide adenine dinucleotide + Xanthine → H+ + Nicotinamide adenine dinucleotide - reduced + Urate  (cytosol)
   Genes: WP_013423893.1 or WP_013426990.1 or WP_013427863.1

14. Xanthine phosphoribosyltransferase (XPPT), EC 2.4.2.8
   5-Phospho-alpha-D-ribose 1-diphosphate + Xanthine → Diphosphate + Xanthosine 5'-phosphate  (cytosol)
   Genes: WP_013426145.1

15. Guanine phosphoribosyltransferase (GUAPRT), EC 2.4.2.8
   Guanine + 5-Phospho-alpha-D-ribose 1-diphosphate → GMP + Diphosphate  (cytosol)
   Genes: WP_013423491.1 or WP_013426145.1

16. Guanylate kinase (GMP:ATP) (GK1), EC 2.7.4.8
   ATP + GMP ⇌ ADP + GDP  (cytosol)
   Genes: WP_013422861.1

17. Purine-nucleoside phosphorylase (Guanosine) (PUNP3), EC 2.4.2.15
   Guanosine + Phosphate ⇌ Guanine + Alpha-D-Ribose 1-phosphate  (cytosol)
   Genes: WP_013427233.1

18. Adenine phosphoribosyltransferase (ADPT), EC 2.4.2.8
   Adenine + 5-Phospho-alpha-D-ribose 1-diphosphate → AMP + Diphosphate  (cytosol)
   Genes: WP_013423491.1

19. Adenylate kinase (ADK1), EC 2.7.4.3
   AMP + ATP ⇌ 2 ADP  (cytosol)
   Genes: WP_013421884.1 or WP_013427306.1

20. Adentylate kinase (GTP) (ADK3), EC 2.7.4.4
   AMP + GTP ⇌ ADP + GDP  (cytosol)
   Genes: WP_013427306.1

21. Adenylate cyclase (ADNCYC), EC 4.6.1.1
   ATP → CAMP + Diphosphate  (cytosol)
   Genes: WP_013421299.1

22. 3',5'-cyclic-nucleotide phosphodiesterase (PDE1), EC 3.1.4.53
   CAMP + H2O → AMP + H+  (cytosol)
   Genes: WP_013421693.1 or WP_013422111.1 or WP_013425811.1 or WP_013426023.1

23. Adenosine kinase (ADNK1), EC 2.7.1.74
   Adenosine + ATP → ADP + AMP + H+  (cytosol)
   Genes: WP_013422959.1 or WP_013427306.1

24. Ap4A synthetase (AP4AS), EC 2.7.7
   2 ATP + H+ → P1,P4-Bis(5'-adenosyl) tetraphosphate + Diphosphate  (cytosol)
   Genes: WP_013421365.1

25. Ap4A hydrolase (AP4AH), EC 3.6.1.41
   P1,P4-Bis(5'-adenosyl) tetraphosphate + H2O → 2 ADP + 2 H+  (cytosol)
   Genes: WP_013427039.1 or WP_049807160.1

26. ATP amine hydrolysis (spontaneous) (ATPHs), EC 3.5.4.18
   ATP + H+ + H2O → ITP + Ammonium  (cytosol)
   Genes: none (spontaneous)

27. Adentylate kinase (ITP) (ADK4)
   AMP + ITP ⇌ ADP + IDP  (cytosol)
   Genes: WP_013427306.1

28. Nucleoside-triphosphatase (ITP) (NTP10), EC 3.6.1.5
   H2O + ITP → H+ + IDP + Phosphate  (cytosol)
   Genes: WP_013421989.1

29. Nucleoside triphosphate pyrophosphorylase (itp) (NTPP9), EC 3.6.1.8
   H2O + ITP → H+ + IMP + Diphosphate  (cytosol)
   Genes: WP_013421850.1 or WP_013422796.1 or WP_013426906.1

30. Cytosine deaminase (CSND), EC 3.5.4.1
   Cytosine + H+ + H2O → Ammonium + Uracil  (cytosol)
   Genes: WP_013425736.1 or WP_013425833.1 or WP_013427918.1

31. Pyrimidine oxygenase (PYROX)
   H+ + Nicotinamide adenine dinucleotide - reduced + O2 + Uracil → Nicotinamide adenine dinucleotide + Ureidoacrylate peracid  (cytosol)
   Genes: (WP_013424001.1 and WP_013426557.1) or (WP_013424001.1 and WP_013428164.1)

32. Peroxyureidoacrylate hydrolase (URACPAH), EC 3.5.1.110
   H2O + Ureidoacrylate peracid → Carbamate + H+ + Peroxyaminoacrylate  (cytosol)
   Genes: WP_013426084.1

33. Carbamate deaminase (CBMD), EC 4.2.1.104
   Carbamate + 2 H+ → CO2 + Ammonium  (cytosol)
   Genes: none (spontaneous)

34. Peroxyaminoacrylate reductase (POAACR)
   Nicotinamide adenine dinucleotide - reduced + Peroxyaminoacrylate → 3-Aminoacrylate + H2O + Nicotinamide adenine dinucleotide  (cytosol)

35. 3-aminoacrylate hydrolase (3AMACHYD), EC 3.5.1.-
   3-Aminoacrylate + H+ + H2O → Malonate semialdehyde + Ammonium  (cytosol)
   Genes: WP_013425229.1 or WP_013428068.1

36. Uracil phosphoribosyltransferase (UPPRT), EC 2.4.2.9
   5-Phospho-alpha-D-ribose 1-diphosphate + Uracil → Diphosphate + UMP  (cytosol)
   Genes: WP_013422853.1 or WP_013427235.1

37. 5'-nucleotidase (UMP) (NTD2), EC 3.1.3.5
   H2O + UMP → Phosphate + Uridine  (cytosol)
   Genes: WP_013425005.1

38. UMP kinase (UMPK), EC 2.7.4.4
   ATP + UMP ⇌ ADP + UDP  (cytosol)
   Genes: WP_013422276.1 or WP_083819554.1

39. Cytidylate kinase (CMP) (CYTK1), EC 2.7.4.25
   ATP + CMP ⇌ ADP + CDP  (cytosol)
   Genes: WP_083819554.1

40. Nucleoside-diphosphate kinase (ATP:CDP) (NDPK3), EC 2.7.4.6
   ATP + CDP ⇌ ADP + CTP  (cytosol)
   Genes: WP_013423125.1

41. Nucleoside-triphosphatase (CTP) (NTP5), EC 3.6.1.5
   CTP + H2O → CDP + H+ + Phosphate  (cytosol)
   Genes: WP_013421989.1

42. Ribonucleoside-diphosphate reductase (CDP) (RNDR3), EC 1.17.4.1
   CDP + Reduced thioredoxin → DCDP + H2O + Oxidized thioredoxin  (cytosol)
   Genes: WP_013422158.1 or WP_013422347.1 or WP_013425774.1

43. Cytidylate kinase (dCMP) (CYTK2), EC 2.7.4.25
   ATP + DCMP ⇌ ADP + DCDP  (cytosol)
   Genes: WP_083819554.1

44. Nucleoside-diphosphate kinase (ATP:dCDP) (NDPK7), EC 2.7.4.6
   ATP + DCDP ⇌ ADP + DCTP  (cytosol)
   Genes: WP_013423125.1

45. DCTP deaminase (DCTPD), EC 3.5.4.13
   DCTP + H+ + H2O → DUTP + Ammonium  (cytosol)
   Genes: WP_013421437.1

46. DUTP diphosphatase (DUTPDP), EC 3.6.1.23
   DUTP + H2O → DUMP + H+ + Diphosphate  (cytosol)
   Genes: WP_013421397.1 or WP_013422796.1 or WP_013423424.1

47. 5'-nucleotidase (dUMP) (NTD1), EC 3.1.3.89
   DUMP + H2O → Deoxyuridine + Phosphate  (cytosol)
   Genes: WP_013425005.1

48. Deoxyuridine kinase (ATP:Deoxyuridine) (DURIK1), EC 2.7.1.21
   ATP + Deoxyuridine → ADP + DUMP + H+  (cytosol)

49. Thymidylate synthase (TMDS), EC 2.1.1.45
   DUMP + 5,10-Methylenetetrahydrofolate → 7,8-Dihydrofolate + DTMP  (cytosol)
   Genes: WP_013422309.1 or WP_013425785.1

50. DTMP kinase (DTMPK), EC 2.7.4.9
   ATP + DTMP ⇌ ADP + DTDP  (cytosol)
   Genes: WP_013421526.1 or WP_013427894.1

51. Nucleoside-diphosphate kinase (ATP:dTDP) (NDPK4), EC 2.7.4.6
   ATP + DTDP ⇌ ADP + DTTP  (cytosol)
   Genes: WP_013423125.1

52. Nucleoside triphosphate pyrophosphorylase (dttp) (NTPP7), EC 3.6.1.19
   DTTP + H2O → DTMP + H+ + Diphosphate  (cytosol)
   Genes: WP_013421397.1 or WP_013421850.1

53. Nucleoside-diphosphate kinase (ATP:dUDP) (NDPK6), EC 2.7.4.6
   ATP + DUDP ⇌ ADP + DUTP  (cytosol)
   Genes: WP_013423125.1

54. Nucleoside triphosphate pyrophosphorylase (dctp) (NTPP3), EC 3.6.1.65
   DCTP + H2O → DCMP + H+ + Diphosphate  (cytosol)
   Genes: WP_013421397.1 or WP_013421850.1 or WP_013421904.1

55. Nucleoside triphosphate pyrophosphorylase (ctp) (NTPP4), EC 3.6.1.8
   CTP + H2O → CMP + H+ + Diphosphate  (cytosol)
   Genes: WP_013421850.1 or WP_013421904.1

56. Ribonucleoside triphosphate reductase  CTP (RNTR3), EC 1.17.4.2
   CTP + Reduced thioredoxin → DCTP + H2O + Oxidized thioredoxin  (cytosol)
   Genes: WP_013427397.1

57. Deoxyadenosine deaminase (DADA), EC 3.5.4.4
   Deoxyadenosine + H+ + H2O → Deoxyinosine + Ammonium  (cytosol)
   Genes: WP_013421268.1 or WP_013426977.1 or WP_013427472.1 or WP_083819445.1

58. Diguanylate cyclase (DGUNC)
   2 GTP → 2 Diphosphate + Cyclic diguanosine monophosphate  (cytosol)
   Genes: WP_013421664.1 or WP_013421693.1 or WP_013421721.1 or WP_013422031.1 or WP_013422111.1 or WP_013422808.1 or WP_013424471.1 or WP_013424624.1 or WP_013425031.1 or WP_013425521.1

59. GTP diphosphohydrolase (GTPH1), EC 3.6.1.5
   GTP + 2 H2O → GMP + 2 H+ + 2 Phosphate  (cytosol)
   Genes: WP_013423492.1

60. GTP amine hydrolysis (spontaneous) (GTPHs)
   GTP + H+ + H2O → Ammonium + XTP  (cytosol)
   Genes: none (spontaneous)

61. Nucleoside triphosphate pyrophosphorylase (xtp) (NTPP11), EC 3.6.1.66
   H2O + XTP → H+ + Diphosphate + Xanthosine 5'-phosphate  (cytosol)
   Genes: WP_013422796.1 or WP_013426906.1

62. Guanylate cyclase (GUACYC), EC 4.6.1.2
   GTP → 3',5'-Cyclic GMP + Diphosphate  (cytosol)
   Genes: WP_013421299.1

63. 3',5'-cyclic-nucleotide phosphodiesterase (PDE4), EC 3.1.4.35
   3',5'-Cyclic GMP + H2O → GMP + H+  (cytosol)
   Genes: WP_013421693.1 or WP_013422111.1 or WP_013425811.1

64. Linear diguanylate phosphodiesterase (LDGUNPD)
   H2O + 5-Phosphoguanylyl(3->5)guanosine → 2 GMP + H+  (cytosol)

65. Nucleoside-diphosphate kinase (ATP:GDP) (NDPK1), EC 2.7.4.6
   ATP + GDP ⇌ ADP + GTP  (cytosol)
   Genes: WP_013423125.1

66. Nucleoside-diphosphate kinase (ATP:UDP) (NDPK2), EC 2.7.4.6
   ATP + UDP ⇌ ADP + UTP  (cytosol)
   Genes: WP_013423125.1

67. Nucleoside triphosphate pyrophosphorylase (utp) (NTPP8), EC 3.6.1.8
   H2O + UTP → H+ + Diphosphate + UMP  (cytosol)
   Genes: WP_013421850.1 or WP_013422796.1

68. Ribonucleoside triphosphate reductase  UTP (RNTR4), EC 1.17.4.2
   Reduced thioredoxin + UTP → DUTP + H2O + Oxidized thioredoxin  (cytosol)
   Genes: WP_013427397.1

69. Nicotinate-nucleotide adenylyltransferase (NNATr), EC 2.7.7.18
   ATP + H+ + Nicotinate D-ribonucleotide ⇌ Deamino-NAD+ + Diphosphate  (cytosol)
   Genes: WP_013423152.1

70. Nucleoside-triphosphatase (GTP) (NTP3), EC 3.6.5.6
   GTP + H2O → GDP + H+ + Phosphate  (cytosol)
   Genes: WP_013421989.1

71. Nucleoside triphosphate pyrophosphorylase (gtp) (NTPP2), EC 3.6.1.8
   GTP + H2O → GMP + H+ + Diphosphate  (cytosol)
   Genes: WP_013421850.1 or WP_013422796.1 or WP_013427909.1 or WP_041258869.1

72. Nucleoside triphosphate pyrophosphorylase (atp) (NTPP6), EC 3.6.1.8
   ATP + H2O → AMP + H+ + Diphosphate  (cytosol)
   Genes: WP_013421850.1

73. Nucleoside triphosphate tripolyhydrolase (NTPTP2)
   GTP + H2O → Guanosine + Inorganic triphosphate  (cytosol)
   Genes: WP_013423379.1

74. Ribonucleoside-diphosphate reductase (ADP) (RNDR1), EC 1.17.4.1
   ADP + Reduced thioredoxin → DADP + H2O + Oxidized thioredoxin  (cytosol)
   Genes: WP_013422158.1 or WP_013422347.1 or WP_013425774.1

75. Deoxyadenylate kinase (DADK), EC 2.7.4.3
   ATP + DAMP ⇌ ADP + DADP  (cytosol)
   Genes: WP_013421884.1 or WP_013427306.1 or WP_049807322.1

76. Nucleoside-diphosphate kinase (ATP:dADP) (NDPK8), EC 2.7.4.6
   ATP + DADP ⇌ ADP + DATP  (cytosol)
   Genes: WP_013423125.1

77. Nucleoside triphosphate pyrophosphorylase (datp) (NTPP5), EC 3.6.1.19
   DATP + H2O → DAMP + H+ + Diphosphate  (cytosol)
   Genes: WP_013421850.1 or WP_013427909.1

78. Ribonucleoside-diphosphate reductase (GDP) (RNDR2), EC 1.17.4.1
   GDP + Reduced thioredoxin → DGDP + H2O + Oxidized thioredoxin  (cytosol)
   Genes: WP_013422158.1 or WP_013422347.1 or WP_013425774.1

79. Deoxyguanylate kinase (dGMP:ATP) (DGK1), EC 2.7.4.8
   ATP + DGMP ⇌ ADP + DGDP  (cytosol)
   Genes: WP_013422861.1

80. Nucleoside-diphosphate kinase (ATP:dGDP) (NDPK5), EC 2.7.4.6
   ATP + DGDP ⇌ ADP + DGTP  (cytosol)
   Genes: WP_013423125.1

81. Nucleoside triphosphate pyrophosphorylase (dgtp) (NTPP1), EC 3.6.1.19
   DGTP + H2O → DGMP + H+ + Diphosphate  (cytosol)
   Genes: WP_013421850.1 or WP_013422796.1 or WP_013427909.1 or WP_041258869.1

82. Nucleoside triphosphate tripolyhydrolase (NTPTP1), EC 3.1.5.1
   DGTP + H2O → Deoxyguanosine + Inorganic triphosphate  (cytosol)
   Genes: WP_013423379.1

83. Ribonucleoside-diphosphate reductase (UDP) (RNDR4), EC 1.17.4.1
   Reduced thioredoxin + UDP → DUDP + H2O + Oxidized thioredoxin  (cytosol)
   Genes: WP_013422158.1 or WP_013422347.1 or WP_013425774.1

84. Ribonucleoside triphosphate reductase  ATP (RNTR1), EC 1.17.4.2
   ATP + Reduced thioredoxin → DATP + H2O + Oxidized thioredoxin  (cytosol)
   Genes: WP_013427397.1

85. Ribonucleoside triphosphate reductase  GTP (RNTR2), EC 1.17.4.2
   GTP + Reduced thioredoxin → DGTP + H2O + Oxidized thioredoxin  (cytosol)
   Genes: WP_013427397.1

86. Xanthosine hydrolase (XTSNH), EC 3.2.2.1
   H2O + Xanthosine → D-Ribose + Xanthine  (cytosol)
   Genes: WP_013421959.1

Genes: WP_013425229.1, WP_013428068.1, WP_013421268.1, WP_013426977.1, WP_013427241.1, WP_013427472.1, WP_083819445.1, WP_013426199.1, WP_013426890.1, WP_013426995.1, WP_013421884.1, WP_013427306.1, WP_013421299.1, WP_013422959.1, WP_013423491.1, WP_013427039.1, WP_049807160.1, WP_013421365.1, WP_013425736.1, WP_013425833.1, WP_013427918.1, WP_083819554.1, WP_049807322.1, WP_013421437.1, WP_013422861.1, WP_013421664.1, WP_013421693.1, WP_013421721.1, WP_013422031.1, WP_013422111.1, WP_013422808.1, WP_013424471.1, WP_013424624.1, WP_013425031.1, WP_013425521.1, WP_013421526.1, WP_013427894.1, WP_013421397.1, WP_013422796.1, WP_013423424.1, WP_013423492.1, WP_013422700.1, WP_013427776.1, WP_083819459.1, WP_013426145.1, WP_013423893.1, WP_013426990.1, WP_013427863.1, WP_013421516.1, WP_013421959.1, WP_013423125.1, WP_013423152.1, WP_013425005.1, WP_013421989.1, WP_013421850.1, WP_013427909.1, WP_041258869.1, WP_013426906.1, WP_013421904.1, WP_013423379.1, WP_013425811.1, WP_013426023.1, WP_013427233.1, WP_013424001.1, WP_013426557.1, WP_013428164.1, WP_013422158.1, WP_013422347.1, WP_013425774.1, WP_013427397.1, WP_013422309.1, WP_013425785.1, WP_013422276.1, WP_013422853.1, WP_013427235.1, WP_013426084.1